Organism: Chitinasiproducens palmae. Proteins placed by automatic annotation (unreviewed entries).

Sub-pathway: glutaryl-CoA from L-lysine
Step 6 of 6: dihydrolipoyllysine-residue succinyltransferase (EC 2.3.1.61). Genes: SAMN05216551_103154 (A0A1H2PN75)
  N(6)-[(R)-dihydrolipoyl]-L-lysyl-[protein] + succinyl-CoA = N(6)-[(R)-S(8)-succinyldihydrolipoyl]-L-lysyl-[protein] + CoA [RHEA:15213]

Pathway: L-lysine degradation via saccharopine pathway (amino-acid degradation) in Chitinasiproducens palmae.
